Organism: Avicennia marina
Source: MapMan bin assignment (PLAZA 5.0)

Component (1):
MSTRG.17010

Component (1):
MSTRG.8830

SUMO-ligase component (1):
MSTRG.15242

MapMan bin: DNA damage response > homologous recombination repair (HR) > Smc5-Smc6 complex > NSE2-SMC5-SMC6 subcomplex
Identifier: 14.3.6.1
Parent bin: DNA damage response > homologous recombination repair (HR) > Smc5-Smc6 complex
Child terms with annotated genes: DNA damage response > homologous recombination repair (HR) > Smc5-Smc6 complex > NSE2-SMC5-SMC6 subcomplex > component SMC5 (1); DNA damage response > homologous recombination repair (HR) > Smc5-Smc6 complex > NSE2-SMC5-SMC6 subcomplex > component SMC6 (1); DNA damage response > homologous recombination repair (HR) > Smc5-Smc6 complex > NSE2-SMC5-SMC6 subcomplex > SUMO-ligase component HYP2/NSE2 (1)
